Erythritol degradation in Actibacterium naphthalenivorans

Class: Carbohydrate metabolism. Proteins placed by automatic annotation (unreviewed entries).

Member: L-erythrulose-1-phosphate isomerase (EC 5.3.1.33). Genes: tpiA (GGR17_003017, A0A840CCW9)
  L-erythrulose 1-phosphate = D-erythrulose 4-phosphate [RHEA:49588]
